A KEGG organism pathway
Organism: Paenibacillus ihbetae (Prokaryotes > Bacteria > Bacilli > Paenibacillus)
The steps and any description are KEGG's general ones. This genome's genes are matched to them by orthology.
Only part of this genome's gene assignments is listed here.

[Reactions]
- L-Leucine <=> 4-Methyl-2-oxopentanoate. L-Leucine + 2-Oxoglutarate <=> 4-Methyl-2-oxopentanoate + L-Glutamate (R01090, EC 2.6.1.42). Catalysed by branched-chain amino acid aminotransferase: BBD41_07130, BBD41_15450.
- 4-Methyl-2-oxopentanoate + Thiamin diphosphate => 3-Methyl-1-hydroxybutyl-ThPP. 4-Methyl-2-oxopentanoate + Thiamin diphosphate <=> 3-Methyl-1-hydroxybutyl-ThPP + CO2 (R07601, EC 1.2.4.4). Catalysed by 2-oxoisovalerate dehydrogenase E1 component subunit alpha: BBD41_04455; 2-oxoisovalerate dehydrogenase E1 component subunit beta: BBD41_04450.
- 3-Methyl-1-hydroxybutyl-ThPP + Enzyme N6-(lipoyl)lysine <=> [Dihydrolipoyllysine-residue (2-methylpropanoyl)transferase] S-(3-methylbutanoyl)dihydrolipoyllysine + Thiamin diphosphate (R07602, EC 1.2.4.4). Catalysed by 2-oxoisovalerate dehydrogenase E1 component subunit alpha: BBD41_04455; 2-oxoisovalerate dehydrogenase E1 component subunit beta: BBD41_04450.
- [Dihydrolipoyllysine-residue (2-methylpropanoyl)transferase] S-(3-methylbutanoyl)dihydrolipoyllysine => 3-Methylbutanoyl-CoA + Enzyme N6-(dihydrolipoyl)lysine. 3-Methylbutanoyl-CoA + Enzyme N6-(dihydrolipoyl)lysine <=> CoA + [Dihydrolipoyllysine-residue (2-methylpropanoyl)transferase] S-(3-methylbutanoyl)dihydrolipoyllysine (R04097, EC 2.3.1.168). Catalysed by 2-oxoisovalerate dehydrogenase E2 component (dihydrolipoyl transacylase): BBD41_04445.
- Enzyme N6-(dihydrolipoyl)lysine => Enzyme N6-(lipoyl)lysine. Enzyme N6-(dihydrolipoyl)lysine + NAD+ <=> Enzyme N6-(lipoyl)lysine + NADH + H+ (R07618, EC 1.8.1.4). Catalysed by dihydrolipoyl dehydrogenase: BBD41_02860, BBD41_04460.
- 3-Methyl-2-oxobutanoic acid + Thiamin diphosphate => 2-Methyl-1-hydroxypropyl-ThPP. 3-Methyl-2-oxobutanoic acid + Thiamin diphosphate <=> 2-Methyl-1-hydroxypropyl-ThPP + CO2 (R07599, EC 1.2.4.4). Catalysed by 2-oxoisovalerate dehydrogenase E1 component subunit alpha: BBD41_04455; 2-oxoisovalerate dehydrogenase E1 component subunit beta: BBD41_04450.
- 2-Methyl-1-hydroxypropyl-ThPP + Enzyme N6-(lipoyl)lysine <=> [Dihydrolipoyllysine-residue (2-methylpropanoyl)transferase] S-(2-methylpropanoyl)dihydrolipoyllysine + Thiamin diphosphate (R07600, EC 1.2.4.4). Catalysed by 2-oxoisovalerate dehydrogenase E1 component subunit alpha: BBD41_04455; 2-oxoisovalerate dehydrogenase E1 component subunit beta: BBD41_04450.
- (S)-3-Methyl-2-oxopentanoic acid + Thiamin diphosphate => 2-Methyl-1-hydroxybutyl-ThPP. (S)-3-Methyl-2-oxopentanoic acid + Thiamin diphosphate <=> 2-Methyl-1-hydroxybutyl-ThPP + CO2 (R07603, EC 1.2.4.4). Catalysed by 2-oxoisovalerate dehydrogenase E1 component subunit alpha: BBD41_04455; 2-oxoisovalerate dehydrogenase E1 component subunit beta: BBD41_04450.
- Enzyme N6-(lipoyl)lysine + 2-Methyl-1-hydroxybutyl-ThPP => [Dihydrolipoyllysine-residue (2-methylpropanoyl)transferase] S-(2-methylbutanoyl)dihydrolipoyllysine + Thiamin diphosphate. 2-Methyl-1-hydroxybutyl-ThPP + Enzyme N6-(lipoyl)lysine <=> [Dihydrolipoyllysine-residue (2-methylpropanoyl)transferase] S-(2-methylbutanoyl)dihydrolipoyllysine + Thiamin diphosphate (R07604, EC 1.2.4.4). Catalysed by 2-oxoisovalerate dehydrogenase E1 component subunit alpha: BBD41_04455; 2-oxoisovalerate dehydrogenase E1 component subunit beta: BBD41_04450.
- [Dihydrolipoyllysine-residue (2-methylpropanoyl)transferase] S-(2-methylbutanoyl)dihydrolipoyllysine => (S)-2-Methylbutanoyl-CoA + Enzyme N6-(dihydrolipoyl)lysine. (S)-2-Methylbutanoyl-CoA + Enzyme N6-(dihydrolipoyl)lysine <=> CoA + [Dihydrolipoyllysine-residue (2-methylpropanoyl)transferase] S-(2-methylbutanoyl)dihydrolipoyllysine (R03174, EC 2.3.1.168). Catalysed by 2-oxoisovalerate dehydrogenase E2 component (dihydrolipoyl transacylase): BBD41_04445.
- 2-Methylacetoacetyl-CoA => Propanoyl-CoA + Acetyl-CoA. Propanoyl-CoA + Acetyl-CoA <=> CoA + 2-Methylacetoacetyl-CoA (R00927, EC 2.3.1.16). Catalysed by acetyl-CoA acyltransferase: BBD41_12920.
- Acetyl-CoA <=> Acetoacetyl-CoA. 2 Acetyl-CoA <=> CoA + Acetoacetyl-CoA (R00238, EC 2.3.1.16). Catalysed by acetyl-CoA acyltransferase: BBD41_12920.
- [Dihydrolipoyllysine-residue (2-methylpropanoyl)transferase] S-(2-methylpropanoyl)dihydrolipoyllysine => 2-Methylpropanoyl-CoA + Enzyme N6-(dihydrolipoyl)lysine. 2-Methylpropanoyl-CoA + Enzyme N6-(dihydrolipoyl)lysine <=> CoA + [Dihydrolipoyllysine-residue (2-methylpropanoyl)transferase] S-(2-methylpropanoyl)dihydrolipoyllysine (R02662, EC 2.3.1.168). Catalysed by 2-oxoisovalerate dehydrogenase E2 component (dihydrolipoyl transacylase): BBD41_04445.
- (S)-Methylmalonate semialdehyde => Methylmalonate. (S)-Methylmalonate semialdehyde + NAD+ + H2O <=> Methylmalonate + NADH + H+ (R03869, EC 1.2.1.3). Catalysed by aldehyde dehydrogenase (NAD+): BBD41_18980.
- L-Valine <=> 3-Methyl-2-oxobutanoic acid. L-Valine + 2-Oxoglutarate <=> 3-Methyl-2-oxobutanoic acid + L-Glutamate (R01214, EC 2.6.1.42). Catalysed by branched-chain amino acid aminotransferase: BBD41_07130, BBD41_15450.
- 2-Methyl-3-oxopropanoate => Propanoyl-CoA. 2-Methyl-3-oxopropanoate + CoA + NAD+ <=> Propanoyl-CoA + CO2 + NADH + H+ (R00922, EC 1.2.1.27). Catalysed by malonate-semialdehyde dehydrogenase (acetylating) / methylmalonate-semialdehyde dehydrogenase: BBD41_16885.
- L-Isoleucine <=> (S)-3-Methyl-2-oxopentanoic acid. L-Isoleucine + 2-Oxoglutarate <=> (S)-3-Methyl-2-oxopentanoic acid + L-Glutamate (R02199, EC 2.6.1.42). Catalysed by branched-chain amino acid aminotransferase: BBD41_07130, BBD41_15450.

The pathway described above: Valine, leucine and isoleucine degradation - Paenibacillus ihbetae
KEGG pathway pib00280
Class: Metabolism > Amino acid metabolism
